Target: Cplane1
Organism: Rattus norvegicus (translated from human by orthology)
Evidence: text mining, prediction, high-throughput screens or automatic expansion of pathway diagrams; not curated as such by hand
Identifier: D3ZK35

Text-mined or predicted regulation:
- Transcription factors without a cited paper, each regulates transcription of Cplane1: A6IHU9, Egr1, Ets1, Foxa1, Gata3, Hnf4a, Runx1, Tfap2c [PAZAR, DoRothEA confidence D]